Nitrotoluene degradation - Sphaerospermopsis kisseleviana
KEGG pathway skv00633
Organism: Sphaerospermopsis kisseleviana (Prokaryotes > Bacteria > Cyanobacteriota > Sphaerospermopsis)
Genes are placed on KEGG's reference pathway by orthology. The organism may not use every step.
Only part of this genome's gene assignments is listed here.
Class: Metabolism > Xenobiotics biodegradation and metabolism

## Reactions
  2,4-Diamino-6-nitrotoluene <=> 2,4-Diamino-6-hydroxylaminotoluene (R08034, EC 1.12.99.6). Catalysed by uptake hydrogenase small subunit: NIES73_33480; uptake hydrogenase large subunit: NIES73_33700.
